UMP biosynthesis via de novo pathway in Photobacterium galatheae

Class: Pyrimidine metabolism. Proteins placed by automatic annotation (unreviewed entries).

Sub-pathway: (S)-dihydroorotate from bicarbonate
Step 1 of 3: carbamoyl-phosphate synthase (glutamine-hydrolyzing) (EC 6.3.5.5); glutaminase (EC 3.5.1.2). Genes: carA (EA58_17360, A0A066RSW9)
  hydrogencarbonate + L-glutamine + 2 ATP + H2O = carbamoyl phosphate + L-glutamate + 2 ADP + phosphate + 2 H(+) [RHEA:18633]
  L-glutamine + H2O = L-glutamate + NH4(+) [RHEA:15889]
Step 1 of 3: carbamoyl-phosphate synthase (glutamine-hydrolyzing) (EC 6.3.5.5); carbamoyl-phosphate synthase (ammonia) (EC 6.3.4.16). Genes: carB (EA58_17365, A0A066RJI3)
  hydrogencarbonate + L-glutamine + 2 ATP + H2O = carbamoyl phosphate + L-glutamate + 2 ADP + phosphate + 2 H(+) [RHEA:18633]
  hydrogencarbonate + NH4(+) + 2 ATP = carbamoyl phosphate + 2 ADP + phosphate + 2 H(+) [RHEA:18029]
Step 2 of 3: aspartate carbamoyltransferase (EC 2.1.3.2). Genes: pyrB (EA58_05675, A0A066RTI2)
  carbamoyl phosphate + L-aspartate = N-carbamoyl-L-aspartate + phosphate + H(+) [RHEA:20013]

Sub-pathway: orotate from (S)-dihydroorotate (quinone route)
Step 1 of 1: dihydroorotate dehydrogenase (quinone) (EC 1.3.5.2). Genes: pyrD (EA58_11790, A0A066RQ84)
  (S)-dihydroorotate + a quinone = orotate + a quinol [RHEA:30187]

Sub-pathway: UMP from orotate
Step 1 of 2: orotate phosphoribosyltransferase (EC 2.4.2.10). Genes: pyrE (EA58_16315, A0A066RSN8)
  orotidine 5'-phosphate + diphosphate = orotate + 5-phospho-alpha-D-ribose 1-diphosphate [RHEA:10380]
